Path2Models BMID000000140221: Porphyrin and chlorophyll metabolism
Organism: Protochlamydia amoebophila (strain UWE25)
15 reactions and 23 genes.
The model assigns no subsystems; reactions are grouped by the KEGG pathway of their KEGG reaction, so a group may be only a fragment of its pathway. Arrows are two-way because the pipeline did not curate directions.

reaction | equation | compartment | EC | gene rule | PMID
protoheme IX farnesyltransferase | H2O + heme b + Farnesyl diphosphate <=> diphosphate(3-) + ferroheme o | intracellular | 2.5.1.- | pc1193 or MetaCyc_GH0M_1222_MONOMER | -
L-glutamate:tRNA(Glu) ligase (AMP-forming) | ATP + L-glutamate + tRNA(Glu) <=> diphosphate(3-) + AMP + L-glutamyl-tRNA(Glu) | intracellular | 6.1.1.17, 6.1.1.24 | pc0244 or MetaCyc_GH0M_248_MONOMER | -
L-glutamate-semialdehyde: NADP+ oxidoreductase(L-glutamyl-tRNA(Glu)-forming) | H(+) + NADPH + L-glutamyl-tRNA(Glu) <=> (S)-4-amino-5-oxopentanoic acid zwitterion + NADP(+) + tRNA(Glu) | intracellular | 1.2.1.70 | pc0347 or MetaCyc_GH0M_356_MONOMER | -
(S)-4-Amino-5-oxopentanoate 4,5-aminomutase | 5-aminolevulinate <=> (S)-4-amino-5-oxopentanoic acid zwitterion | intracellular | 5.4.3.8 | pc1748 or MetaCyc_GH0M_1784_MONOMER | -
protoheme ferro-lyase (protoporphyrin-forming) | 2 H(+) + heme b <=> Fe(2+) + Protoporphyrin | intracellular | 4.99.1.1 | pc1557 or MetaCyc_GH0M_1592_MONOMER | -
Fe(II):oxygen oxidoreductase | 4 H(+) + 4 Fe(2+) + dioxygen <=> 4 Fe(3+) + 2 H2O | intracellular | 1.16.3.1 | pc0955 | -
protoporphyrinogen-IX:oxygen oxidoreductase | 3 hydrogen peroxide + Protoporphyrin <=> protoporphyrinogen(2-) + 3 dioxygen | intracellular | 1.3.3.4 | pc1512 or MetaCyc_GH0M_1544_MONOMER | -
Coproporphyrinogen:oxygen oxidoreductase(decarboxylating) | 2 H(+) + dioxygen + coproporphyrinogen III(4-) <=> 2 CO(2) + 2 H2O + protoporphyrinogen(2-) | intracellular | 1.3.3.3 | pc1975 or pc1096 or MetaCyc_GH0M_1124_MONOMER or MetaCyc_GH0M_2018_MONOMER | -
coproporphyrinogen-III:S-adenosyl-L-methionine oxidoreductase(decarboxylating) | 2 CO(2) + 2 5'-deoxyadenosine + protoporphyrinogen(2-) + 2 L-methionine zwitterion <=> 2 S-adenosyl-L-methionine + coproporphyrinogen III(4-) | intracellular | 1.3.99.22 | pc1096 or pc1975 or MetaCyc_GH0M_1124_MONOMER | -
Uroporphyrinogen-III carboxy-lyase | 4 H(+) + uroporphyrinogen III(8-) <=> 4 CO(2) + coproporphyrinogen III(4-) | intracellular | 4.1.1.37 | pc1513 or MetaCyc_GH0M_1545_MONOMER | -
Uroporphyrinogen I carboxy-lyase | 4 H(+) + uroporphyrinogen I <=> 4 CO(2) + coproporphyrinogen I | intracellular | 4.1.1.37 | pc1513 or MetaCyc_GH0M_1545_MONOMER | -
protoporphyrinogen IX:menaquinone oxidoreductase | Protoporphyrin + 3 Menaquinol <=> protoporphyrinogen(2-) + 3 Menaquinone | intracellular | 1.3.5.3 | pc1512 | -
Hydroxymethylbilane hydro-lyase(cyclizing) | H2O + uroporphyrinogen III(8-) <=> preuroporphyrinogen(8-) | intracellular | 4.2.1.75 | pc0271 | -
porphobilinogen:(4-[2-carboxyethyl]-3-[carboxymethyl]pyrrol-2-yl)methyltransferase (hydrolysing) | H2O + 4 porphobilinogen(1-) <=> 4 NH4(+) + preuroporphyrinogen(8-) | intracellular | 2.5.1.61, 4.2.1.24, 4.3.1.8 | pc0272 | -
5-aminolevulinate hydro-lyase (adding 5-aminolevulinate and cyclizing; porphobilinogen-forming) | H(+) + 2 H2O + porphobilinogen(1-) <=> 2 5-aminolevulinate | intracellular | 4.2.1.24 | pc0092 or MetaCyc_GH0M_94_MONOMER | -